Malonyl-CoA biosynthesis in Liquorilactobacillus nagelii

Class: Lipid metabolism. Proteins placed by automatic annotation (unreviewed entries).

Sub-pathway: malonyl-CoA from acetyl-CoA
Step 1 of 1: biotin carboxylase (EC 6.3.4.14). Genes: BSQ50_02970 (A0A3S6QU05)
  N(6)-biotinyl-L-lysyl-[protein] + hydrogencarbonate + ATP = N(6)-carboxybiotinyl-L-lysyl-[protein] + ADP + phosphate + H(+) [RHEA:13501]
Step 1 of 1: acetyl-CoA carboxytransferase (EC 2.1.3.15). Genes: BSQ50_02980 (A0A3S6QU61), accD (BSQ50_02975, A0A3S6QU71)
  N(6)-carboxybiotinyl-L-lysyl-[protein] + acetyl-CoA = N(6)-biotinyl-L-lysyl-[protein] + malonyl-CoA [RHEA:54728]
